Organism: Fragaria vesca
Source: PlantRegMap
Method: promoter motif matches that lie in conserved elements or pass the FunTFBS conservation filter

Targets with a functional binding site (FunTFBS) (11):
gene02095-v1.0-hybrid, gene03403-v1.0-hybrid, gene10002-v1.0-hybrid, gene10003-v1.0-hybrid, gene13301-v1.0-hybrid, gene24906-v1.0-hybrid, gene26389-v1.0-hybrid, gene29096-v1.0-hybrid, gene29097-v1.0-hybrid, gene31871-v1.0-hybrid, gene34132-v1.0-hybrid

Targets with a motif in a conserved element (89):
gene00205-v1.0-hybrid, gene00286-v1.0-hybrid, gene00365-v1.0-hybrid, gene00728-v1.0-hybrid, gene00869-v1.0-hybrid, gene00972-v1.0-hybrid, gene01270-v1.0-hybrid, gene01430-v1.0-hybrid, gene01434-v1.0-hybrid, gene01495-v1.0-hybrid, gene01569-v1.0-hybrid, gene01597-v1.0-hybrid, gene01841-v1.0-hybrid, gene01904-v1.0-hybrid, gene02293-v1.0-hybrid, gene02294-v1.0-hybrid, gene02615-v1.0-hybrid, gene02729-v1.0-hybrid, gene03141-v1.0-hybrid, gene03423-v1.0-hybrid, gene03892-v1.0-hybrid, gene04528-v1.0-hybrid, gene05017-v1.0-hybrid, gene05642-v1.0-hybrid, gene05851-v1.0-hybrid,
gene06456-v1.0-hybrid, gene06629-v1.0-hybrid, gene06655-v1.0-hybrid, gene07409-v1.0-hybrid, gene07426-v1.0-hybrid, gene07609-v1.0-hybrid, gene07650-v1.0-hybrid, gene08405-v1.0-hybrid, gene08444-v1.0-hybrid, gene08594-v1.0-hybrid, gene10014-v1.0-hybrid, gene10141-v1.0-hybrid, gene10247-v1.0-hybrid, gene11006-v1.0-hybrid, gene11007-v1.0-hybrid, gene11208-v1.0-hybrid, gene11486-v1.0-hybrid, gene11736-v1.0-hybrid, gene11761-v1.0-hybrid, gene11850-v1.0-hybrid, gene11858-v1.0-hybrid, gene12281-v1.0-hybrid, gene12631-v1.0-hybrid, gene13445-v1.0-hybrid, gene13530-v1.0-hybrid,
gene14512-v1.0-hybrid, gene14901-v1.0-hybrid, gene15974-v1.0-hybrid, gene16090-v1.0-hybrid, gene16091-v1.0-hybrid, gene16108-v1.0-hybrid, gene17422-v1.0-hybrid, gene17816-v1.0-hybrid, gene18735-v1.0-hybrid, gene18856-v1.0-hybrid, gene19078-v1.0-hybrid, gene19226-v1.0-hybrid, gene21597-v1.0-hybrid, gene21934-v1.0-hybrid, gene22914-v1.0-hybrid, gene23775-v1.0-hybrid, gene24036-v1.0-hybrid, gene24446-v1.0-hybrid, gene24643-v1.0-hybrid, gene25160-v1.0-hybrid, gene26308-v1.0-hybrid, gene28066-v1.0-hybrid, gene28226-v1.0-hybrid, gene28284-v1.0-hybrid, gene28405-v1.0-hybrid,
gene28482-v1.0-hybrid, gene28491-v1.0-hybrid, gene28505-v1.0-hybrid, gene28620-v1.0-hybrid, gene28708-v1.0-hybrid, gene28767-v1.0-hybrid, gene29680-v1.0-hybrid, gene29878-v1.0-hybrid, gene29879-v1.0-hybrid, gene29891-v1.0-hybrid, gene30445-v1.0-hybrid, gene32264-v1.0-hybrid, gene32416-v1.0-hybrid, gene34451-v1.0-hybrid

Regulon: gene23802-v1.0-hybrid targets
